EMBL GEMs Acinetobacter soli GFJ2: Glycine and Serine Metabolism
Organism: Acinetobacter soli GFJ2
8 reactions and 9 genes.
The model file names no subsystems; reactions are grouped by the subsystem or pathway that their identifiers have in BiGG, VMH, KEGG or MetaCyc, so a group may be only a fragment of its pathway.

1. Glycerate kinase, EC 2.7.1.31
   ATP + (R)-Glycerate → D-Glycerate 2-phosphate + ADP + H+  (cytosol)
   Genes: WP_076031958.1

2. Phosphoglycerate dehydrogenase, EC 1.1.1.95
   3-Phospho-D-glycerate + NAD+ → 3-Phosphohydroxypyruvate + H+ + NADH  (cytosol)
   Genes: serA [WP_004934348_1]

3. Phosphoserine transaminase, EC 2.6.1.52
   3-Phosphohydroxypyruvate + L-Glutamate → 2-Oxoglutarate + O-Phospho-L-serine  (cytosol)
   Genes: WP_004939443.1

4. Phosphoserine phosphatase (L-serine), EC 3.1.3.3
   H2O + O-Phospho-L-serine → Phosphate + L-Serine  (cytosol)
   Genes: KCV09_RS09785 [WP_004932684_1] or serB [WP_004933741_1] or WP_076032054.1

5. Glycine hydroxymethyltransferase, reversible, EC 2.1.2.1
   L-Serine + 5,6,7,8-Tetrahydrofolate ⇌ Glycine + H2O + 5,10-Methylenetetrahydrofolate  (cytosol)
   Genes: WP_004938470.1

6. Glycine C-acetyltransferase, EC 2.3.1.37
   Acetyl-CoA + Glycine ⇌ L-2-Amino-3-oxobutanoate + CoA  (cytosol)

7. L-serine deaminase, EC 4.3.1.19
   L-Serine → Ammonium + Pyruvate  (cytosol)
   Genes: ilvA [WP_004936741_1]

8. D-serine deaminase, EC 4.3.1.18
   D-Serine → Ammonium + Pyruvate  (cytosol)
   Genes: WP_076032827.1